AGORA2 Serratia rubidaea NCTC10848: Starch and sucrose metabolism
Organism: Serratia rubidaea NCTC10848
18 reactions and 10 genes.

reaction | equation | compartment | EC | gene rule | PMID
Amylomaltase (maltotriose) | Maltose + maltotriose => D-glucose + Maltotetraose | cytosol | 2.4.1.25 | DQN11_RS22415 | -
beta-glucosidase (methyl-alpha-D-glucoside) | H2O + alpha-Methyl-D-glucoside <=> D-glucose + methanol | cytosol | 3.2.1.21 | DQN11_RS08310 or DQN11_RS04780 | -
beta-glucosidase | H2O + beta-Methylglucoside <=> D-glucose + methanol | cytosol | 3.2.1.21 | DQN11_RS08310 or DQN11_RS04780 | -
Amylomaltase (maltotetraose) | Maltose + Maltotetraose => D-glucose + maltopentaose | cytosol | 2.4.1.25 | DQN11_RS22415 | -
Amylomaltase (maltopentaose) | Maltose + maltopentaose => D-glucose + Maltohexaose | cytosol | 2.4.1.25 | DQN11_RS22415 | -
Amylomaltase (maltohexaose) | Maltose + Maltohexaose => D-glucose + maltoheptaose | cytosol | 2.4.1.25 | DQN11_RS22415 | -
Maltodextrin phosphorylase (maltoheptaose) | maltoheptaose + phosphate <=> D-Glucose 1-phosphate + Maltohexaose | cytosol | 2.4.1.1 | DQN11_RS22420 | -
Maltodextrin phosphorylase (maltopentaose) | maltopentaose + phosphate <=> D-Glucose 1-phosphate + Maltotetraose | cytosol | 2.4.1.1 | DQN11_RS22420 | -
Maltodextrin phosphorylase (maltohexaose) | Maltohexaose + phosphate <=> D-Glucose 1-phosphate + maltopentaose | cytosol | 2.4.1.1 | DQN11_RS22420 | -
1,4-beta-D-Glucan glucohydrolase | cellobiose + H2O => 2 D-glucose | cytosol | 3.2.1.21 | DQN11_RS04780 or DQN11_RS08310 | -
beta-fructofuranosidase | H2O + Sucrose 6-phosphate => D-Fructose + D-Glucose 6-phosphate | cytosol | 3.2.1.26 | - | -
alpha,alpha-trehalose-phosphate synthase (UDP-forming) | D-Glucose 6-phosphate + UDPglucose => H+ + alpha,alpha-Trehalose 6-phosphate + UDP | cytosol | 2.4.1.15 | DQN11_RS20540 | -
trehalose-6-phosphate hydrolase | H2O + alpha,alpha-Trehalose 6-phosphate => D-Glucose 6-phosphate + D-glucose | cytosol | 3.2.1.93 | DQN11_RS20990 | -
glycogen phosphorylase | Glycogen + phosphate => D-Glucose 1-phosphate | cytosol | - | DQN11_RS22420 | -
Alpha-Glucosidase | H2O + Maltose => 2 D-glucose | cytosol | 3.2.1.20 | DQN11_RS05875 or DQN11_RS18335 | -
maltose-6-phosphate hydrolase | H2O + Maltose 6-phosphate => D-Glucose 6-phosphate + D-glucose | cytosol | 3.2.1.122 | - | -
maltose O-acetyltransferase | Acetyl-CoA + Maltose <=> Acetyl-maltose + CoA | cytosol | 2.3.1.79 | DQN11_RS01685 | -
UDPglucose Pyrophosphohydrolase | H2O + UDPglucose => D-Glucose 1-phosphate + 2 H+ + UMP | cytosol | 3.6.1.45, 3.6.1.8, 3.6.1.9 | DQN11_RS17885 | -